# Redox homeostasis > glutathione-based redox regulation > glutathione biosynthesis > gamma-glutamyl:cysteine ligase

Organism: Oryza sativa Kitaake
Source: MapMan bin assignment (PLAZA 5.0)

Genes assigned to this bin (2):
- OsKitaake05g021800
- OsKitaake07g132600

Identifier: 10.3.1.1
Parent bin: Redox homeostasis > glutathione-based redox regulation > glutathione biosynthesis
